Organism: Altererythrobacter epoxidivorans CGMCC 1.7731, genome GCF_001281485.1 (Alphaproteobacteria); 6 of 11 orthologous groups of one pathway present.

- ThiC, 4-amino-2-methyl-5-hydroxymethylpyrimidine (HMP) synthase ThiC (COG0422; EC 4.1.99.17): AMC99_RS01925 (WP_061922087.1, 632 aa)
  5-amino-1-(5-phospho-beta-D-ribosyl)imidazole + S-adenosyl-L-methionine = 4-amino-2-methyl-5-(phosphooxymethyl)pyrimidine + CO + 5'-deoxyadenosine + formate + L-methionine + 3 H(+)
- ThiD, Hydroxymethylpyrimidine/phosphomethylpyrimidine kinase (COG0351; EC 2.7.1.49;EC 2.7.4.7): AMC99_RS01475 (WP_061921880.1, 269 aa)
  4-amino-5-hydroxymethyl-2-methylpyrimidine + ATP = 4-amino-2-methyl-5-(phosphooxymethyl)pyrimidine + ADP + H(+); 4-amino-2-methyl-5-(phosphooxymethyl)pyrimidine + ATP = 4-amino-2-methyl-5-(diphosphooxymethyl)pyrimidine + ADP
- ThiS, Sulfur carrier protein ThiS (COG2104): AMC99_RS12225 (WP_061928018.1, 327 aa)
- ThiE, Thiamine monophosphate synthase (COG0352; EC 2.5.1.3): AMC99_RS04805 (WP_083440090.1, 210 aa), AMC99_RS11375 (WP_061926644.1, 185 aa)
  (1) 2-[(2R,5Z)-2-carboxy-4-methylthiazol-5(2H)-ylidene]ethyl phosphate + 4-amino-2-methyl-5-(diphosphooxymethyl)pyrimidine + 2 H(+) = thiamine phosphate + CO2 + diphosphate. (2) 2-(2-carboxy-4-methylthiazol-5-yl)ethyl phosphate + 4-amino-2-methyl-5-(diphosphooxymethyl)pyrimidine + 2 H(+) = thiamine phosphate + CO2 + diphosphate. (3) 4-methyl-5-(2-phosphooxyethyl)-thiazole + 4-amino-2-methyl-5-(diphosphooxymethyl)pyrimidine + H(+) = thiamine phosphate + diphosphate
- ThiG, Thiazole synthase ThiGH, ThiG subunit (COG2022; EC 2.8.1.10): AMC99_RS12225 (WP_061928018.1, 327 aa)
  [ThiS sulfur-carrier protein]-C-terminal-Gly-aminoethanethioate + 2-iminoacetate + 1-deoxy-D-xylulose 5-phosphate = [ThiS sulfur-carrier protein]-C-terminal Gly-Gly + 2-[(2R,5Z)-2-carboxy-4-methylthiazol-5(2H)-ylidene]ethyl phosphate + 2 H2O + H(+)
- ThiL, Thiamine monophosphate kinase (COG0611; EC 2.7.4.16): AMC99_RS02600 (WP_061922411.1, 289 aa)
  thiamine phosphate + ATP = thiamine diphosphate + ADP
Not found in this genome: ThiI (COG0301), ThiH (COG1060), ThiM (COG2145), ThiN (COG1564), ThiR (COG1992)

Pathway or system: Thiamine biosynthesis.
